23S rRNA modification in Thermomicrobium roseum DSM 5159

Genome GCF_000021685.1 (Other_Bacteria); 4 of 12 orthologous groups present.

- RlmK, 23S rRNA G2069 N7-methylase RlmK or C1962 C5-methylase RlmI (COG1092; EC 2.1.1.264): TRD_RS08365 (WP_015922733.1, 397 aa)
- RlmN, 23S rRNA A2503 and tRNA A37 adenine C2-methylase RlmN (COG0820; EC 2.1.1.192): TRD_RS01475 (WP_012641722.1, 379 aa)
- RlhA, 23S rRNA C2501 and tRNA U34 5'-hydroxylation protein RlhA/YrrN/YrrO (COG0826): TRD_RS11835 (WP_012642555.1, 311 aa)
- RluA, 23S rRNA- or tRNA-specific pseudouridine synthase RluA (COG0564; EC 5.4.99.28;EC 5.4.99.29): TRD_RS04750 (WP_015921986.1, 322 aa)
Not found in this genome: RlmE (COG0293), RlmF (COG3129), RlmH (COG1576), RlmJ (COG2961), RlmL (COG0116), RlmM (COG2933), MrnC (COG1939), YhaM (COG3481)
